Organism: Acinonyx jubatus. Proteins placed by automatic annotation (unreviewed entries).

Sub-pathway: UMP from uridine
Step 1 of 1: uridine/cytidine kinase (EC 2.7.1.48). Genes: UCK1 (A0A6J1XFH8), UCK2 (A0A6J2ALI1)
  uridine + ATP = UMP + ADP + H(+) [RHEA:16825]
  cytidine + ATP = CMP + ADP + H(+) [RHEA:24674]
Step 1 of 1: uridine/cytidine kinase (EC 2.7.1.48). Genes: UCK2 (A0A6J2AQJ4)
  cytidine + ATP = CMP + ADP + H(+) [RHEA:24674]
  uridine + ATP = UMP + ADP + H(+) [RHEA:16825]

Pathway: UMP biosynthesis via salvage pathway (pyrimidine metabolism) in Acinonyx jubatus.
